Choline degradation in Aeromonas sobria

Class: Amine and polyamine metabolism. Proteins placed by automatic annotation (unreviewed entries).

Member: choline trimethylamine-lyase (EC 4.3.99.4). Genes: cutC (CJP16_06225, A0A2N3J491)
  choline = trimethylamine + acetaldehyde [RHEA:35095]
Member. Genes: cutD (CJP16_06220, A0A2N3J466)
  glycyl-[protein] + reduced [flavodoxin] + S-adenosyl-L-methionine = glycin-2-yl radical-[protein] + semiquinone [flavodoxin] + 5'-deoxyadenosine + L-methionine + H(+) [RHEA:61976]
